Chorismate biosynthesis in Proteus mirabilis

Class: Metabolic intermediate biosynthesis. Proteins placed by automatic annotation (unreviewed entries).

Sub-pathway: chorismate from D-erythrose 4-phosphate and phosphoenolpyruvate
Step 2 of 7: 3-dehydroquinate synthase (EC 4.2.3.4). Genes: aroB (A0A451EEQ6)
  7-phospho-2-dehydro-3-deoxy-D-arabino-heptonate = 3-dehydroquinate + phosphate [RHEA:21968]
